Pathway: Starch and sucrose metabolism - Halobacteriovorax sp. BALOs_7
KEGG pathway hax00500
Organism: Halobacteriovorax sp. BALOs_7 (Prokaryotes > Bacteria > Bdellovibrionota > Halobacteriovorax)
Derived from the reference map by orthology, which does not show that the pathway is active here.
Class: Metabolism > Carbohydrate metabolism

Reactions
  D-Glucose 1-phosphate <=> D-Glucose 6-phosphate (R08639, EC 5.4.2.2). Catalysed by phosphoglucomutase: pgm (BALOs_1105).
  D-Glucose 6-phosphate <=> D-Fructose 6-phosphate (R00771, EC 5.3.1.9). Catalysed by glucose-6-phosphate isomerase: BALOs_2500.
  Starch <=> Dextrin + Maltose (R02112, EC 3.2.1.2). Catalysed by beta-amylase: BALOs_2190.
  Maltodextrin => Maltose. Maltodextrin + H2O <=> Maltose (R11262, EC 3.2.1.2). Catalysed by beta-amylase: BALOs_2190.
